Psychrobacter_glaciei_S33_bc28_testmultiplegenomes (TheMEMOLab/SalmonMicrobialGenomeAtlas_SMGA): Peptidoglycan biosynthesis
Organism: Psychrobacter glaciei
7 reactions and 6 genes.
The model file names no subsystems; reactions are grouped by the subsystem or pathway that their identifiers have in BiGG, VMH, KEGG or MetaCyc, so a group may be only a fragment of its pathway.

1. UDP N acetylmuramoyl L alanyl D glutamyl L lysine alanyl D alanine (R_rxn03141), EC 6.3.2.10
   ATP + D-Alanyl-D-alanine + UDP-N-acetylmuramoyl-L-alanyl-gamma-D-glutamyl-L-lysine => H+ + ADP + Phosphate + UDP-N-acetylmuramoyl-L-alanyl-gamma-D-glutamyl-L-lysyl-D-alanyl-D-alanine  (cytosol)
   Genes: Psychrobacter_glaciei_S33_bc28__testmultiplegenomes.RAST.CDS.1610

2. UDPMurAcoyl L Ala D gamma Glu L Lys D Ala D Ala undecaprenyl phosphate phospho N acetylmuramoyl pentapeptide transferase (R_rxn03903), EC 2.7.8.13
   UDP-N-acetylmuramoyl-L-alanyl-gamma-D-glutamyl-L-lysyl-D-alanyl-D-alanine + Undecaprenyl phosphate <=> UMP + Undecaprenyl-diphospho-N-acetylmuramoyl-L-alanyl-gamma-D-glutamyl-L-lysyl-D-alanyl-D-alanine  (cytosol)
   Genes: Psychrobacter_glaciei_S33_bc28__testmultiplegenomes.RAST.CDS.1609

3. UDP N acetyl D glucosamine N acetyl alpha D muramyloyl L Ala gamma D Glu L Lys D Ala D Ala diphosphoundecaprenol 4 beta N acetylglucosaminlytransferase (R_rxn03933), EC 2.4.1.227
   UDP-N-acetyl-D-glucosamine + Undecaprenyl-diphospho-N-acetylmuramoyl-L-alanyl-gamma-D-glutamyl-L-lysyl-D-alanyl-D-alanine <=> UDP + Undecaprenyl-diphospho-N-acetylmuramoyl-(N-acetylglucosamine)-L-alanyl-gamma-D-glutamyl-L-lysyl-D-alanyl-D-alanine  (cytosol)
   Genes: Psychrobacter_glaciei_S33_bc28__testmultiplegenomes.RAST.CDS.1239

4. Undecaprenyl diphospho N acetylmuramoyl N acetylglucosamine L alanyl gamma D glutamyl L lysyl D alanyl D alanine ammonia ligase ADP forming (R_rxn03407), EC 6.3.5.-
   ATP + Ammonium + Undecaprenyl-diphospho-N-acetylmuramoyl-(N-acetylglucosamine)-L-alanyl-gamma-D-glutamyl-L-lysyl-D-alanyl-D-alanine => H+ + ADP + Phosphate + Undecaprenyl-diphospho-N-acetylmuramoyl-(N-acetylglucosamine)-L-alanyl-D-isoglutaminyl-L-lysyl-D-alanyl-D-alanine  (cytosol)
   Genes: Psychrobacter_glaciei_S33_bc28__testmultiplegenomes.RAST.CDS.468 or Psychrobacter_glaciei_S33_bc28__testmultiplegenomes.RAST.CDS.467

5. UDP N acetylmuramoyl L alanyl gamma D glutamyl meso 2 6 diaminopimeloyl D alanyl D alanine undecaprenyl phosphate phospho N acetylmuramoyl pentapeptide transferase (R_rxn03904), EC 2.7.8.13
   UDP-N-acetylmuramoyl-L-alanyl-D-glutamyl-meso-2,6-diaminopimeloyl-D-alanyl-D-alanine + Undecaprenyl phosphate <=> UMP + Undecaprenyl-diphospho-N-acetylmuramoyl-L-alanyl-D-glutamyl-meso-2,6-diaminopimeloyl-D-alanyl-D-alanine  (cytosol)
   Genes: Psychrobacter_glaciei_S33_bc28__testmultiplegenomes.RAST.CDS.1609

6. UDP N acetyl D glucosamine undecaprenyl diphospho N acetylmuramoyl L alanyl gamma D glutamyl meso 2 6 diaminopimeloyl D alanyl D alanine 4 beta N acetylglucosaminlytransferase (R_rxn03408), EC 2.4.1.227
   UDP-N-acetyl-D-glucosamine + Undecaprenyl-diphospho-N-acetylmuramoyl-L-alanyl-D-glutamyl-meso-2,6-diaminopimeloyl-D-alanyl-D-alanine <=> UDP + Undecaprenyl-diphospho-N-acetylmuramoyl-(N-acetylglucosamine)-L-ala-D-glu-meso-2,6-diaminopimeloyl-D-ala-D-ala  (cytosol)
   Genes: Psychrobacter_glaciei_S33_bc28__testmultiplegenomes.RAST.CDS.1239

7. undecaprenyl diphosphate phosphohydrolase (R_rxn03901), EC 3.6.1.27
   H2O + Undecaprenyl diphosphate => 2 H+ + Phosphate + Undecaprenyl phosphate  (cytosol)
   Genes: Psychrobacter_glaciei_S33_bc28__testmultiplegenomes.RAST.CDS.1189